GMP biosynthesis in Serinicoccus hydrothermalis

Class: Purine metabolism. Proteins placed by automatic annotation (unreviewed entries).

Sub-pathway: GMP from XMP (L-Gln route)
Step 1 of 1: GMP synthase (glutamine-hydrolyzing) (EC 6.3.5.2). Genes: guaA (SGUI_3064, A0A1B1NGB0)
  XMP + L-glutamine + ATP + H2O = GMP + L-glutamate + AMP + diphosphate + 2 H(+) [RHEA:11680]
